EMBL GEMs Soonwooa buanensis DSM 22323: Glycolysis / Gluconeogenesis
Organism: Soonwooa buanensis DSM 22323
20 reactions and 23 genes.
The model file names no subsystems; reactions are grouped by the subsystem or pathway that their identifiers have in BiGG, VMH, KEGG or MetaCyc, so a group may be only a fragment of its pathway.

reaction | equation | compartment | EC | gene rule | PMID
Enolase | D-Glycerate 2-phosphate <-> H2O + Phosphoenolpyruvate | cytosol | 4.2.1.11 | WP_079666552.1 | -
Pyruvate kinase | ADP + H+ + Phosphoenolpyruvate -> ATP + Pyruvate | cytosol | 2.7.1.40 | WP_079666039.1 or WP_079666042.1 | -
L-lactate dehydrogenase | L-Lactate + Nicotinamide adenine dinucleotide <-> H+ + Nicotinamide adenine dinucleotide - reduced + Pyruvate | cytosol | 1.1.1.27 | - | -
Pyruvate dehydrogenase | Coenzyme A + Nicotinamide adenine dinucleotide + Pyruvate -> Acetyl-CoA + CO2 + Nicotinamide adenine dinucleotide - reduced | cytosol | 2.3.1.12 | WP_079665467.1 and WP_079665468.1 and WP_079667280.1 and WP_079667804.1 | -
Glucose-1-phosphatase | D-Glucose 1-phosphate + H2O -> D-Glucose + Phosphate | periplasm | 3.1.3.10 | WP_079666225.1 | -
Glycine-cleavage complex | Nicotinamide adenine dinucleotide + Dihydrolipolprotein -> H+ + Nicotinamide adenine dinucleotide - reduced + Lipoylprotein | cytosol | 1.8.1.4 | WP_079667804.1 | -
Hexokinase (D-glucose:ATP) | ATP + D-Glucose -> ADP + D-Glucose 6-phosphate + H+ | cytosol | 2.7.1.2 | WP_079666495.1 | -
Glucose-6-phosphate isomerase | D-Glucose 6-phosphate <-> D-Fructose 6-phosphate | cytosol | 5.3.1.9 | WP_079667720.1 | -
Phosphofructokinase | ATP + D-Fructose 6-phosphate -> ADP + D-Fructose 1,6-bisphosphate + H+ | cytosol | 2.7.1.11 | WP_079667905.1 | -
Fructose-bisphosphate aldolase | D-Fructose 1,6-bisphosphate <-> Dihydroxyacetone phosphate + Glyceraldehyde 3-phosphate | cytosol | 4.1.2.13 | WP_079667595.1 | -
Triose-phosphate isomerase | Dihydroxyacetone phosphate <-> Glyceraldehyde 3-phosphate | cytosol | 5.3.1.1 | WP_079665848.1 or WP_079667536.1 | -
Glyceraldehyde-3-phosphate dehydrogenase | Glyceraldehyde 3-phosphate + Nicotinamide adenine dinucleotide + Phosphate <-> 3-Phospho-D-glyceroyl phosphate + H+ + Nicotinamide adenine dinucleotide - reduced | cytosol | 1.2.1.59 | WP_079667904.1 | -
Phosphoglycerate kinase | 3-Phospho-D-glycerate + ATP <-> 3-Phospho-D-glyceroyl phosphate + ADP | cytosol | 2.7.2.3 | WP_079667536.1 | -
Fructose-bisphosphatase | D-Fructose 1,6-bisphosphate + H2O -> D-Fructose 6-phosphate + Phosphate | cytosol | 3.1.3.11 | WP_079666205.1 | -
Phosphoglycerate mutase | D-Glycerate 2-phosphate <-> 3-Phospho-D-glycerate | cytosol | 5.4.2.12 | WP_079665419.1 or WP_079665475.1 or WP_079667033.1 | -
1,4-alpha-glucan branching enzyme (glycogen -> bglycogen) | Glycogen -> Branching glycogen | cytosol | 2.4.1.18 | WP_079666224.1 | -
Glycogen debranching enzyme (bglycogen -> glycogen) | Branching glycogen -> Glycogen | cytosol | 2.4.1.18 | - | -
Glycogen phosphorylase | Glycogen + Phosphate -> D-Glucose 1-phosphate | cytosol | - | WP_079666224.1 or WP_079666782.1 | -
Glucose-1-phosphate adenylyltransferase | ATP + D-Glucose 1-phosphate + H+ -> ADPglucose + Diphosphate | cytosol | 2.7.7.27 | WP_079666225.1 | -
Glycogen synthase (ADPGlc) | ADPglucose -> ADP + Glycogen + H+ | cytosol | 2.4.1.21 | WP_079666374.1 or WP_079668157.1 | -

Genes: WP_079666552.1, WP_079667595.1, WP_079666205.1, WP_079666225.1, WP_079667904.1, WP_079667804.1, WP_079666224.1, WP_079666782.1, WP_079666374.1, WP_079668157.1, WP_079666495.1, WP_079665467.1, WP_079665468.1, WP_079667280.1, WP_079667905.1, WP_079667720.1, WP_079667536.1, WP_079665419.1, WP_079665475.1, WP_079667033.1, WP_079666039.1, WP_079666042.1, WP_079665848.1